MAPK3: predicted functional interactions
Reactome functional interaction network. Organism: Homo sapiens.

MAPK3 has a predicted functional interaction (classifier score) with ARHGEF2 (0.91), AURKA (0.89), BUB1 (0.92), C1QBP (0.89), CAV1 (0.93), CDK1 (0.91), CHEK2 (0.90), CLSPN (0.89), CSNK2A2 (0.92), DAPK1 (0.88), ERBB2 (0.89), ESR2 (0.90), GSK3B (0.90), HDAC4 (0.89), HDAC6 (0.89), HSPA5 (0.91), ILK (0.90), INSR (0.94), IP6K3 (0.89), KLF11 (0.89), MAP3K3 (0.94), MAP4K5 (0.89), MAPK14 (0.98), MAPK4 (0.88), MAPK7 (0.90), MBP (0.91), MCM2 (0.89), NLK (0.88), PAK2 (0.94), PDCD6IP (0.89), PHF3 (0.89), PPP2CA (0.90), PTEN (0.89), PTPRC (0.92), PTPRD (0.90), PTPRJ (0.92), RET (0.90), RPA1 (0.89), RPA2 (0.90), SQSTM1 (0.95), STK11 (0.89), TP53BP1 (0.89), UBA1 (0.89), VCP (0.89), VDAC1 (0.92), VIM (0.93).